Folate biosynthesis in Anaerostipes rhamnosivorans
Subsystem of 1229621.4 (emmamglass/ProbioticsAndWomensHealth), a genome-scale metabolic model of Anaerostipes rhamnosivorans. It holds 16 reactions and 19 genes.
The model file names no subsystems; reactions are grouped by the subsystem or pathway that their identifiers have in BiGG, VMH, KEGG or MetaCyc, so a group may be only a fragment of its pathway.
Gene identifiers with a prefix, such as mtuh:I917_06110, appear to be sequence matches in KEGG and can belong to other species.

reaction | equation | compartment | EC | gene rule | PMID
Molybdenum Cofactor Biosynthesis Protein 1 | GTP + H2O → 8-amino-2,12,12-trihydroxy-4,4a,5a,6,9,10,11,11a,12,12a-decahydro-[1,3,2]dioxaphosphinino[4',5':5,6]pyrano[3,2-g]pteridine 2-oxide + PPi + H+ | cytosol | 4.1.99.18 | mtuh:I917_06110 or tphg:FUT81_11845 or metz:METMT2_0013 or arf:AR1Y2_1834 or bpj:B2904_orf1451 | -
Aminodeoxychorismate Synthase | Chorismate + L-Glutamine ⇌ ADC + L-Glutamate | cytosol | 2.6.1.85 | arf:AR1Y2_0526 or arf:AR1Y2_0525 | -
7,8-dihydrofolate synthetase | Dihydropteroate + ATP + L-Glutamate → Dihydrofolate + ADP + Phosphate + H+ | cytosol | 6.3.2.12, 6.3.2.17 | arf:AR1Y2_0769 or arf:AR1Y2_2806 | -
Aminodeoxychorismate Lyase | ADC → ABEE + Pyruvate + H+ | cytosol | 4.1.3.38 | arf:AR1Y2_0527 | -
(2-amino-4-hydroxy-7,8-dihydropteridin-6-yl)methyl-diphosphate:4-aminobenzoate 2-amino-4-hydroxydihydropteridine-6-methenyltransferase | ABEE + 2-Amino-4-hydroxy-6-hydroxymethyl-7-8-dihydropteridinediphosphate → PPi + Dihydropteroate | cytosol | 2.5.1.15 | arf:AR1Y2_0771 | -
2-Amino-4-hydroxy-6-hydroxymethyl-7,8-dihydropteridine:4- | ABEE + 6-hydroxymethyl dihydropterin ⇌ H2O + Dihydropteroate | cytosol | 2.5.1.15 | arf:AR1Y2_0771 | -
7-carboxy-7-carbaguanine:ammonia ligase (ADP-forming) | 2-amino-4-oxo-4,7-dihydro-3H-pyrrolo[2,3-d]pyrimidine-5-carboxylate + ATP + NH3 → 7-Cyano-7-deazaguanine + H2O + ADP + Phosphate + H+ | cytosol | 6.3.4.20 | arf:AR1Y2_1413 | -
Gtp 8,9-Hydrolase | H2O + GTP → Formamidopyrimidine nucleoside triphosphate + H+ | cytosol | 3.5.4.16 | fmo:C4N19_01830 or dte:Dester_1420 or arf:AR1Y2_1412 | -
Formamidopyrimidine Nucleoside Triphosphate Amidohydrolase | H2O + Formamidopyrimidine nucleoside triphosphate ⇌ 2,5-Diaminopyrimidine nucleoside triphosphate + Formate + H+ | cytosol | 3.5.4.16 | fmo:C4N19_01830 or dte:Dester_1420 or arf:AR1Y2_1412 | -
2,5-Diaminopyrimidine Nucleoside Triphosphate Mutase | 2,5-Diaminopyrimidine nucleoside triphosphate ⇌ 2,5-Diamino-6-(5'-triphosphoryl-3',4'-trihydroxy-2'-oxopentyl)- amino-4-oxopyrimidine | cytosol | 3.5.4.16 | fmo:C4N19_01830 or dte:Dester_1420 or arf:AR1Y2_1412 | -
2-Amino-4-Hydroxy-6-(Erythro-1,2,3-Trihydroxypropyl) Dihydropteridine Triphosphate Hydrolase | 2,5-Diamino-6-(5'-triphosphoryl-3',4'-trihydroxy-2'-oxopentyl)- amino-4-oxopyrimidine → 7,8-Dihydroneopterin 3'-triphosphate + H2O | cytosol | 3.5.4.16 | fmo:C4N19_01830 or dte:Dester_1420 or arf:AR1Y2_1412 | -
2-Amino-4-Hydroxy-6-(Erythro-1,2,3-Trihydroxypropyl) Dihydropteridine Triphosphate Lyase | 7,8-Dihydroneopterin 3'-triphosphate ⇌ 6-Pyruvoyltetrahydropterin + Triphosphate | cytosol | 4.2.3.12 | arf:AR1Y2_1410 | -
7,8-Dihydroneopterin 3'-Triphosphate Acetaldehyde-Lyase (6-Carboxy-5,6,7,8-Tetrahydropterin And Triphosphate-Forming) | H2O + 7,8-Dihydroneopterin 3'-triphosphate ⇌ 2-amino-4-oxo-3,4,5,6,7,8-hexahydropteridine-6-carboxylate + H+ + Acetaldehyde + Triphosphate | cytosol | 4.1.2.50 | arf:AR1Y2_1410 | -
2-Amino-4-Hydroxy-6-(Erythro-1,2,3-Trihydroxypropyl) Dihydropteridine Triphosphate Phosphohydrolase (Alkaline Optimum) | 3 H2O + 7,8-Dihydroneopterin 3'-triphosphate → 3 Phosphate + 2 H+ + Dihydroneopterin | cytosol | 3.1.3.1 | pmo:Pmob_1448 | -
Dihydroneopterin Aldolase | Dihydroneopterin ⇌ Glycolaldehyde + 6-hydroxymethyl dihydropterin | cytosol | 4.1.2.25 | arf:AR1Y2_0772 | -
2-amino-4-hydroxy-6-hydroxymethyldihydropteridine diphosphokinase | 6-hydroxymethyl dihydropterin + ATP ⇌ 2-Amino-4-hydroxy-6-hydroxymethyl-7-8-dihydropteridinediphosphate + AMP + 2 H+ | cytosol | 2.7.6.3 | arf:AR1Y2_0772 or gvi:glr2647 | -